Molybdopterin biosynthesis in Cryobacterium zongtaii

Class: Cofactor biosynthesis. Proteins placed by automatic annotation (unreviewed entries).

Member: molybdopterin molybdotransferase (EC 2.10.1.1). Genes: C3B61_18215 (A0A2S3Z996), C3B61_02715 (A0A2S3ZKI2)
  adenylyl-molybdopterin + molybdate = Mo-molybdopterin + AMP + H(+) [RHEA:35047]
Member: GTP 3',8-cyclase (EC 4.1.99.22). Genes: moaA (C3B61_01890, A0A2S3ZLT4)
  GTP + AH2 + S-adenosyl-L-methionine = (8S)-3',8-cyclo-7,8-dihydroguanosine 5'-triphosphate + 5'-deoxyadenosine + L-methionine + A + H(+) [RHEA:49576]
Member: cyclic pyranopterin monophosphate synthase (EC 4.6.1.17). Genes: moaC (C3B61_18220, A0A2S3Z9B3)
  (8S)-3',8-cyclo-7,8-dihydroguanosine 5'-triphosphate = cyclic pyranopterin phosphate + diphosphate [RHEA:49580]
Other members. Genes: C3B61_18225 (A0A2S3Z9D3)
